# Biotin metabolism - Mycobacterium saskatchewanense
KEGG pathway msak00780
Organism: Mycobacterium saskatchewanense (Prokaryotes > Bacteria > Actinomycetota > Mycobacterium)
The steps and any description are KEGG's general ones. This genome's genes are matched to them by orthology.
Class: Metabolism > Metabolism of cofactors and vitamins

Biotin biosynthesis, pimeloyl-ACP/CoA => biotin (module M00123, complete in this genome)
1. Pimeloyl-[acyl-carrier protein] => 8-Amino-7-oxononanoate. Pimeloyl-[acyl-carrier protein] + L-Alanine <=> 8-Amino-7-oxononanoate + Acyl-carrier protein + CO2 (R10124, EC 2.3.1.47). Catalysed by 8-amino-7-oxononanoate synthase: MSAS_03590.
2. New starting compound: Pimeloyl-CoA => 8-Amino-7-oxononanoate. Pimeloyl-CoA + L-Alanine <=> 8-Amino-7-oxononanoate + CoA + CO2 (R03210, EC 2.3.1.47). Catalysed by 8-amino-7-oxononanoate synthase: MSAS_03590.
3. 8-Amino-7-oxononanoate => 7,8-Diaminononanoate. S-Adenosyl-L-methionine + 8-Amino-7-oxononanoate <=> S-Adenosyl-4-methylthio-2-oxobutanoate + 7,8-Diaminononanoate (R03231, EC 2.6.1.62). Catalysed by adenosylmethionine---8-amino-7-oxononanoate aminotransferase: bioA (MSAS_03580).
4. 7,8-Diaminononanoate => Dethiobiotin. ATP + 7,8-Diaminononanoate + CO2 <=> ADP + Orthophosphate + Dethiobiotin (R03182, EC 6.3.3.3). Catalysed by dethiobiotin synthetase: bioD (MSAS_03600).
5. Dethiobiotin => Biotin. Dethiobiotin + Sulfur donor + 2 S-Adenosyl-L-methionine + 2 e- + 2 H+ <=> Biotin + 2 L-Methionine + 2 5'-Deoxyadenosine (R01078, EC 2.8.1.6). Catalysed by biotin synthase: bioB (MSAS_03660).

Further reactions
3-Ketoglutaryl-[acp] methyl ester => 3-Hydroxyglutaryl-[acp] methyl ester. 3-Ketoglutaryl-[acp] methyl ester + NADPH + H+ <=> 3-Hydroxyglutaryl-[acp] methyl ester + NADP+ (R10116, EC 1.1.1.100). Catalysed by 3-oxoacyl-[acyl-carrier protein] reductase: fabG_3 (MSAS_51540), MSAS_56940, fabG_2 (MSAS_17540), fabG2 (MSAS_19060), MSAS_23650, MSAS_26380, MSAS_29020, MSAS_30780, fabG4 (MSAS_38320), MSAS_45010, MSAS_10160, MSAS_18910, MSAS_31730, MSAS_35470.
3-Ketopimeloyl-[acp] methyl ester => 3-Hydroxypimeloyl-[acp] methyl ester. 3-Ketopimeloyl-[acp] methyl ester + NADPH + H+ <=> 3-Hydroxypimeloyl-[acp] methyl ester + NADP+ (R10120, EC 1.1.1.100). Catalysed by 3-oxoacyl-[acyl-carrier protein] reductase: fabG_3, MSAS_56940, fabG_2, fabG2, MSAS_23650, MSAS_26380, MSAS_29020, MSAS_30780, fabG4, MSAS_45010, MSAS_10160, MSAS_18910, MSAS_31730, MSAS_35470.
8-Amino-7-(carboxyamino)nonanoate => Dethiobiotin. 8-Amino-7-(carboxyamino)nonanoate + ATP <=> Dethiobiotin + ADP + Orthophosphate (R12934, EC 6.3.3.3). Catalysed by dethiobiotin synthetase: bioD.
Biotin => Biotinyl-5'-AMP. ATP + Biotin <=> Diphosphate + Biotinyl-5'-AMP (R01074, EC 6.3.4.15). Catalysed by BirA family transcriptional regulator, biotin operon repressor / biotin---[acetyl-CoA-carboxylase] ligase: birA (MSAS_47810).
Biotinyl-5'-AMP => Holo-[carboxylase]. Biotinyl-5'-AMP + Apo-[carboxylase] <=> AMP + Holo-[carboxylase] (R05145, EC 6.3.4.15). Catalysed by BirA family transcriptional regulator, biotin operon repressor / biotin---[acetyl-CoA-carboxylase] ligase: birA.

Modules complete in this genome
Biotin biosynthesis, pimeloyl-ACP/CoA => biotin (M00123)
